Organism: Brachypodium distachyon
Source: MapMan bin assignment (PLAZA 5.0)

Genes assigned to this bin (12):
- LOC100822237 (calmodulin-binding protein 60 B)
- LOC100824315 (calmodulin-binding protein 60 C)
- LOC100824927 (calmodulin-binding protein 60 A)
- LOC100825599 (protein SAR DEFICIENT 1)
- LOC100828401 (calmodulin-binding protein 60 D)
- LOC100832263 (calmodulin-binding protein 60 D)
- LOC100833216 (calmodulin-binding protein 60 D)
- LOC100835614 (calmodulin-binding protein 60 A)
- LOC100838743 (calmodulin-binding protein 60 B)
- LOC100840844 (calmodulin-binding protein 60 B)
- LOC100840855 (calmodulin-binding protein 60 D)
- LOC100846328 (calmodulin-binding protein 60 B)

MapMan bin: External stimuli response > pathogen > defense mechanisms > systemic acquired resistance (SAR) > regulatory protein (CBP60/SARD)
Identifier: 26.9.3.1.4
Parent bin: External stimuli response > pathogen > defense mechanisms > systemic acquired resistance (SAR)
